Pyruvate metabolism in Methylophilus sp. Leaf414
Subsystem of Methylophilus_sp__Leaf414_SEED_model (roschlec/phdproject), a genome-scale metabolic model of Methylophilus sp. Leaf414. It holds 7 reactions and 8 genes.
The model file names no subsystems; reactions are grouped by the subsystem or pathway that their identifiers have in BiGG, VMH, KEGG or MetaCyc, so a group may be only a fragment of its pathway.

reaction | equation | compartment | EC | gene rule | PMID
rxn00935_c0: (S)-Malate:(acceptor) oxidoreductase | FAD + H+ + L-Malate ⇌ Oxaloacetate + FADH2 | cytosol_0 | 1.1.5.4 | fig|6666666.367529.peg.2454 | -
rxn00251_c0: phosphate oxaloacetate carboxy lyase adding phosphatephosphoenolpyruvate forming | Phosphate + Oxaloacetate + H+ ⇌ H2O + CO2 + Phosphoenolpyruvate | cytosol_0 | 4.1.1.31 | fig|6666666.367529.peg.653 | -
rxn00145_c0: (S)-Lactate:ferricytochrome-c 2-oxidoreductase | 2 Cytochrome c3+ + L-Lactate ⇌ Pyruvate + 2 H+ + 2 Cytochrome c2+ | cytosol_0 | 1.1.2.3 | fig|6666666.367529.peg.1650 | -
rxn00147_c0: ATP:pyruvate,water phosphotransferase | H2O + ATP + Pyruvate → Phosphate + AMP + Phosphoenolpyruvate + 3 H+ | cytosol_0 | 2.7.9.2 | fig|6666666.367529.peg.2493 | -
rxn00161_c0: (S)-Malate:NADP+ oxidoreductase(oxaloacetate-decarboxylating) | NADP + L-Malate → NADPH + CO2 + Pyruvate | cytosol_0 | 1.1.1.40 | fig|6666666.367529.peg.2285 | -
rxn01274_c0: S Lactoylglutathione hydrolase | H2O + (R)-S-Lactoylglutathione → GSH + H+ + D-Lactate | cytosol_0 | 3.1.2.6 | fig|6666666.367529.peg.55 | -
rxn01834_c0: S Lactoylglutathione methylglyoxal lyase isomerizing | (R)-S-Lactoylglutathione ⇌ GSH + 2-Oxopropanal | cytosol_0 | 4.4.1.5 | fig|6666666.367529.peg.173 or fig|6666666.367529.peg.656 | -

Genes: fig|6666666.367529.peg.2454, fig|6666666.367529.peg.2493, fig|6666666.367529.peg.653, fig|6666666.367529.peg.1650, fig|6666666.367529.peg.2285, fig|6666666.367529.peg.55, fig|6666666.367529.peg.173, fig|6666666.367529.peg.656